Membrane bioenergetics in Actinoplanes rectilineatus NRRL B 16090
Subsystem of EMBL GEMs Actinoplanes rectilineatus NRRL B 16090, a genome-scale metabolic model of Actinoplanes rectilineatus NRRL B 16090. It holds 3 reactions and 3 genes.
The model file names no subsystems; reactions are grouped by the subsystem or pathway that their identifiers have in BiGG, VMH, KEGG or MetaCyc, so a group may be only a fragment of its pathway.

1. FMN reductase  NADPH dependent
   FMN + H+ + NADPH → NADP+ + Flavin mononucleotide reduced  (cytosol)
   Genes: WP_045739637.1

2. NADH dehydrogenase  Menaquinone 7  no proton
   H+ + NADH + Menaquinone 7 → NAD+ + Menaquinol 7  (cytosol)
   Genes: WP_045747693.1 or WP_052720750.1

3. Nitrate reductase
   2 H+ [cytosol] + Nitrate [cytosol] + Menaquinol 7 [cytosol] → H2O [cytosol] + Nitrite [cytosol] + 2 H+ [extracellular space] + Menaquinone 7 [cytosol]